Sulfur metabolism in Sphingobium herbicidovorans MH
Subsystem of EMBL GEMs Sphingobium herbicidovorans MH, a genome-scale metabolic model of Sphingobium herbicidovorans MH. It holds 5 reactions and 5 genes.
The model file names no subsystems; reactions are grouped by the subsystem or pathway that their identifiers have in BiGG, VMH, KEGG or MetaCyc, so a group may be only a fragment of its pathway.

reaction | equation | compartment | EC | gene rule | PMID
Adenosine 5'-phosphosulfate reductase; | Adenosine 5'-phosphosulfate + Reduced thioredoxin => AMP + 2 H+ + Sulfite + Oxidized thioredoxin | cytosol | 1.8.4.10 | WP_037463153.1 | -
Sulfite reductase (NADPH2) | 5 H+ + 3 NADPH + Sulfite => 3 H2O + Hydrogen sulfide + 3 NADP+ | cytosol | 1.8.1.2 | WP_037462551.1 and WP_037463149.1 | -
FMNH2 dependent monooxygenase | Reduced FMN + O2 + Taurine => Aminoacetaldehyde + FMN + H+ + H2O + Sulfite | cytosol | - | WP_037469380.1 | -
Aminoacetaldehyde oxidation | Aminoacetaldehyde + H2O + NAD+ => Glycine + 2 H+ + NADH | cytosol | - | WP_025549141.1 | -
Metanesulfonate reductase  NADPH2 | 3 H2O + 3 NADP+ + Methanethiol <=> 4 H+ + Methanesulfonate + 3 NADPH | cytosol | 1.8.2.2 | - | -